TRAIP: predicted functional interactions
Reactome functional interaction network. Organism: Homo sapiens.

TRAIP has a predicted functional interaction (classifier score) with AURKA (0.89), BIRC5 (0.91), BLM (0.88), CCNF (0.91), CDCA3 (0.93), CDK1 (0.89), CHAF1A (0.90), E2F1 (0.90), EME1 (0.92), EXO1 (0.90), FANCD2 (0.95), FEN1 (0.91), H2AX (0.94), HROB (0.89), KIF22 (0.90), MCM2 (0.91), MCM7 (0.94), PCLAF (0.88), PIF1 (0.89), PLK1 (0.91), RAD51 (0.91), RAD54L (0.94), RECQL4 (0.91), RFC3 (0.90), RFC4 (0.95), RFC5 (0.88), SUV39H1 (0.89), UBE2C (0.92), UBE2T (0.94).